Organism: Aminobacterium colombiense DSM 12261. Proteins placed by automatic annotation (unreviewed entries).

Member: pyruvate, water dikinase (EC 2.7.9.2). Genes: Amico_0764 (D5EEB5)
  pyruvate + ATP + H2O = phosphoenolpyruvate + AMP + phosphate + 2 H(+) [RHEA:11364]
Member: glucose-6-phosphate isomerase (EC 5.3.1.9). Genes: pgi (Amico_1366, D5EG01)
  alpha-D-glucose 6-phosphate = beta-D-fructose 6-phosphate [RHEA:11816]
Member: triose-phosphate isomerase (EC 5.3.1.1). Genes: tpiA (Amico_0836, D5EEI7)
  D-glyceraldehyde 3-phosphate = dihydroxyacetone phosphate [RHEA:18585]
Member: phosphoenolpyruvate carboxykinase (ATP) (EC 4.1.1.49). Genes: Amico_1563 (D5EGJ8)
  oxaloacetate + ATP = phosphoenolpyruvate + ADP + CO2 [RHEA:18617]

Pathway: gluconeogenesis (carbohydrate biosynthesis) in Aminobacterium colombiense DSM 12261.
